A KEGG organism pathway
Organism: Nicotiana attenuata (coyote tobacco) (Eukaryotes > Plants > Eudicots > Nightshade family)
Genes are placed on KEGG's reference pathway by orthology. The organism may not use every step.

## Genes
* 109213540: serine acetyltransferase 2-like [K00640; EC 2.3.1.30]
* 109211171: serine acetyltransferase 1, chloroplastic-like [K00640; EC 2.3.1.30]
* 109225207: serine acetyltransferase 5 [K00640; EC 2.3.1.30]
* 109225518: serine acetyltransferase 1, chloroplastic-like [K00640; EC 2.3.1.30]

This pathway is Exopolysaccharide biosynthesis - Nicotiana attenuata (coyote tobacco).
KEGG pathway nau00543
Class: Metabolism > Glycan biosynthesis and metabolism

Extracellular polysaccharides or exopolysaccharides (EPS) are diverse macromolecules synthesized by microorganisms and secreted into the surrounding environment. Major parts of biofilms for bacterial communities are formed by exopolysaccharides, such as colonic acid, alginate, Psl polysaccharide, poly-N-acetyl-glucosamine and vibrio polysaccharide. Other examples of EPSs include amylovoran and stewartan in plant-pathogenic bacteria, as well as industrially used xanthan.
